# Novobiocin biosynthesis - Pseudobutyrivibrio xylanivorans
KEGG pathway pxv00401
Organism: Pseudobutyrivibrio xylanivorans (Prokaryotes > Bacteria > Clostridia > Pseudobutyrivibrio)
Projected from a reference pathway through KEGG orthologs, so not all of it need apply to this organism.
Class: Metabolism > Biosynthesis of other secondary metabolites

[Reactions]
L-Tyrosine <=> 3-(4-Hydroxyphenyl)pyruvate. L-Tyrosine + 2-Oxoglutarate <=> 3-(4-Hydroxyphenyl)pyruvate + L-Glutamate (R00734, EC 2.6.1.1, 2.6.1.9). Catalysed by histidinol-phosphate aminotransferase: FXF36_05895; aspartate aminotransferase: FXF36_04150.
Prephenate => 3-(4-Hydroxyphenyl)pyruvate. Prephenate + NAD+ <=> 3-(4-Hydroxyphenyl)pyruvate + CO2 + NADH + H+ (R01728, EC 1.3.1.12). Catalysed by prephenate dehydrogenase: FXF36_12755.
